L-tryptophan biosynthesis in Treponema primitia ZAS-2

Class: Amino-acid biosynthesis. Proteins placed by automatic annotation (unreviewed entries).

Sub-pathway: L-tryptophan from chorismate
Step 2 of 5: anthranilate phosphoribosyltransferase (EC 2.4.2.18). Genes: trpD (TREPR_0384, F5YMB6)
  N-(5-phospho-beta-D-ribosyl)anthranilate + diphosphate = 5-phospho-alpha-D-ribose 1-diphosphate + anthranilate [RHEA:11768]
Step 4 of 5: indole-3-glycerol-phosphate synthase (EC 4.1.1.48). Genes: trpC (TREPR_0385, F5YMB5)
  1-(2-carboxyphenylamino)-1-deoxy-D-ribulose 5-phosphate + H(+) = (1S,2R)-1-C-(indol-3-yl)glycerol 3-phosphate + CO2 + H2O [RHEA:23476]
Step 5 of 5: tryptophan synthase (EC 4.2.1.20). Genes: trpA (TREPR_0388, F5YMB3), trpB (TREPR_0387, F5YMB4)
  (1S,2R)-1-C-(indol-3-yl)glycerol 3-phosphate + L-serine = D-glyceraldehyde 3-phosphate + L-tryptophan + H2O [RHEA:10532]
